Clusters of the STRING functional association network
Organism: Xenopus tropicalis

Mixed, incl. Shu complex, and Dynein heavy chain: zswim7, fam168b, ANKIB1, spidr, slc12a9, swsap1
Mixed, incl. Positive regulation of platelet activation, and Domain present in VPS9: ssna1, ENSXETP00000025093, plek, tmem184a-2, tppp3
Mixed, incl. DHHC palmitoyltransferase, and Replication fork processing: RIF1, zc2hc1c, gng13-2, ZDHHC17, zdhhc2, zdhhc20, ZDHHC13, aste1, golga7b, THSD1, zdhhc5, zdhhc24, zdhhc12, ENSXETP00000011344, zdhhc22, dtd1, sbf1, primpol, gpr82, fam163b, sod3-2, mcoln3-2, ENSXETP00000019172, hmces, cldnd1, jpt2, zranb3, magt1-2, ENSXETP00000024493, rfwd3, LOC100489151, ENSXETP00000031137, TCF20, shld2, LOC101733542, zdhhc6, zdhhc16, celsr2, LOC100498452, zdhhc8, aunip, tango2, celsr3, radx, fkbp10-2, smarce1-2, ZDHHC15, zdhhc21, zdhhc4, zdhhc9, jpt1, gnao1-2, st7, golga7, ENSXETP00000050411, LOC100496743, smarcal1, dtd2
DHHC palmitoyltransferase, and Replication fork processing: zc2hc1c, gng13-2, ZDHHC17, zdhhc2, zdhhc20, ZDHHC13, golga7b, THSD1, zdhhc5, zdhhc24, zdhhc12, ENSXETP00000011344, zdhhc22, sbf1, primpol, fam163b, sod3-2, mcoln3-2, ENSXETP00000019172, cldnd1, zranb3, magt1-2, ENSXETP00000024493, rfwd3, ENSXETP00000031137, TCF20, LOC101733542, zdhhc6, zdhhc16, celsr2, LOC100498452, zdhhc8, tango2, celsr3, radx, smarce1-2, ZDHHC15, zdhhc21, zdhhc4, zdhhc9, gnao1-2, st7, golga7, ENSXETP00000050411, LOC100496743, smarcal1
DHHC palmitoyltransferase, and ATP-dependent DNA/DNA annealing activity: gng13-2, ZDHHC17, zdhhc2, zdhhc20, ZDHHC13, zdhhc24, ENSXETP00000011344, primpol, sod3-2, mcoln3-2, ENSXETP00000019172, zranb3, magt1-2, ENSXETP00000024493, rfwd3, ENSXETP00000031137, LOC101733542, zdhhc6, zdhhc16, LOC100498452, radx, smarce1-2, ZDHHC15, zdhhc21, zdhhc4, gnao1-2, st7, ENSXETP00000050411, LOC100496743, smarcal1
DHHC palmitoyltransferase: ZDHHC17, zdhhc2, ZDHHC13, zdhhc24, ENSXETP00000011344, sod3-2, magt1-2, ENSXETP00000024493, zdhhc6, zdhhc16, LOC100498452, smarce1-2, zdhhc21, zdhhc4, LOC100496743
DHHC palmitoyltransferase: ZDHHC17, ZDHHC13, zdhhc24, zdhhc6, zdhhc16, LOC100498452, smarce1-2, zdhhc21, zdhhc4, LOC100496743
DHHC palmitoyltransferase: zdhhc24, zdhhc16, LOC100498452, smarce1-2, zdhhc21
Storage vacuole, and DHHC palmitoyltransferase: ZDHHC17, ZDHHC13, zdhhc6, zdhhc4, LOC100496743
Protein-cysteine S-myristoyltransferase activity, and ATP-dependent DNA/DNA annealing activity: zdhhc20, primpol, ENSXETP00000019172, zranb3, rfwd3, ENSXETP00000031137, LOC101733542, radx, ENSXETP00000050411, smarcal1
ATP-dependent DNA/DNA annealing activity, and DNA primase activity: primpol, zranb3, rfwd3, radx, smarcal1
Mixed, incl. Golgin subfamily A member 7/ERF4 family, and GPCR-Autoproteolysis INducing (GAIN) domain: golga7b, THSD1, zdhhc5, sbf1, cldnd1, TCF20, celsr2, zdhhc8, tango2, celsr3, zdhhc9, golga7
Mixed, incl. Golgin subfamily A member 7/ERF4, and Ras guanine-nucleotide exchange factor, conserved site: zdhhc5, cldnd1, zdhhc8, tango2, golga7
GPCR-Autoproteolysis INducing (GAIN) domain, and Myotubularin protein: THSD1, sbf1, TCF20, celsr2, celsr3
Mixed, incl. D-Tyr-tRNA(Tyr) deacylase, and Telomere maintenance in response to DNA damage: RIF1, aste1, dtd1, gpr82, hmces, jpt2, LOC100489151, shld2, aunip, fkbp10-2, jpt1, dtd2
Mixed, incl. Telomere maintenance in response to DNA damage, and Negative regulation of double-strand break repair via nonhomologous end joining: RIF1, aste1, hmces, shld2, aunip, fkbp10-2
Mixed, incl. D-Tyr-tRNA(Tyr) deacylase, and Arrestin family protein binding: dtd1, gpr82, jpt2, LOC100489151, jpt1, dtd2
Mixed, incl. Regulation of glycogen (starch) synthase activity, and Protein of unknown function (DUF3522): epm2a, faslg, tmem8a, foxred2, slc38a10, ZDHHC14, LOC101734469, MCF2L, ENSXETP00000027068, rasd2, ENSXETP00000038168, tedc2, hmgxb4, ENSXETP00000041922, LOC100492546, TMEM8B, LOC100486038, sde2-2, slc8b1-2, pnoc-2, spag1
Mixed, incl. Regulation of glycogen (starch) synthase activity, and Sde2, N-terminal ubiquitin domain: epm2a, faslg, LOC101734469, ENSXETP00000027068, ENSXETP00000041922, LOC100492546, LOC100486038, sde2-2, slc8b1-2, pnoc-2, spag1
Positive regulation of glycogen metabolic process, and Habituation: epm2a, faslg, LOC101734469, ENSXETP00000027068, pnoc-2, spag1
Mixed, incl. MHC class II protein complex, and Domain of unknown function (DUF4585): hla-dra, hla-drb1, LOC496670, cdan1-2, C4orf54, cd74, col4a5, ass1-2, mtss1.2, slc5a12-2, zbtb48-2, asgr1, ENSXETP00000028579, LOC100495183, fbxo5-2
Mixed, incl. Protein of unknown function (DUF3522), and Positive regulation of protein sumoylation: tmem8a, foxred2, ZDHHC14, rasd2, hmgxb4, TMEM8B
Mostly uncharacterized, incl. P or trefoil or TFF domain, and Four-disulfide core domains: lct.2, ENSXETP00000004092, NR1I3, unk, LOC100486739, LCTL, ttyh1, sgcb-2, leng8, dmrta1-2, slc39a6, LOC100493925, ydjc, LOC100485866, irak2-2, crispl, mrps16-2, c1orf158-2, LOC100492852, fcgbp, ENSXETP00000022305, fam171a1, zfx, Ubash3a, fam107b, sycn, gemin6, LOC101731739, LOC100485083, rnf19b, crp.2, khnyn, n4bp1, umodl1, ADGRA1, tff3.7, srsf4-2, arhgap12, ints7, Tff3.3, tff3.2, NGEF, cradd.2-2, smtn, sycn-2, Ceacam19lx, c4bpa, LOC100486640, tnfrsf10b, ADGRA3, ADGRA2, unkl, uncx, agr2, fam171a2, fam189a1, spdef
Mostly uncharacterized, incl. Syncollin, and Jacalin-like lectin domain: lct.2, NR1I3, unk, LOC100486739, LCTL, ttyh1, leng8, dmrta1-2, slc39a6, ydjc, irak2-2, c1orf158-2, fam171a1, zfx, sycn, rnf19b, crp.2, khnyn, n4bp1, ADGRA1, srsf4-2, NGEF, smtn, sycn-2, tnfrsf10b, ADGRA3, ADGRA2, unkl, fam171a2, fam189a1
Mixed, incl. Syncollin, and Jacalin-like lectin domain: lct.2, NR1I3, LOC100486739, LCTL, dmrta1-2, slc39a6, ydjc, c1orf158-2, sycn, crp.2, srsf4-2, NGEF, sycn-2, ADGRA3, ADGRA2
Mixed, incl. Lactone biosynthetic process, and GPCR proteolysis site, GPS, motif: NR1I3, c1orf158-2, srsf4-2, NGEF, ADGRA3, ADGRA2
Syncollin, and Jacalin-like lectin domain: LOC100486739, dmrta1-2, slc39a6, sycn, sycn-2
MHC class II protein complex, and IgG binding: hla-dra, hla-drb1, LOC496670, cd74, ass1-2, zbtb48-2, asgr1, ENSXETP00000028579, LOC100495183, fbxo5-2
Mixed, incl. Uncharacterised protein family UPF0560, and CD20-like family: unk, ttyh1, leng8, irak2-2, fam171a1, zfx, rnf19b, khnyn, n4bp1, ADGRA1, smtn, tnfrsf10b, unkl, fam171a2, fam189a1
Mixed, incl. Uncharacterised protein family UPF0560, and Zfx / Zfy transcription activation region: unk, ttyh1, leng8, fam171a1, zfx, ADGRA1, smtn, tnfrsf10b, unkl, fam171a2
Mixed, incl. Uncharacterised protein family UPF0560, and Death domain: unk, fam171a1, ADGRA1, smtn, tnfrsf10b
CD20-like family, and Zc3h12a-like Ribonuclease NYN domain: irak2-2, rnf19b, khnyn, n4bp1, fam189a1
Mixed, incl. P or trefoil or TFF domain, and Four-disulfide core domains: ENSXETP00000004092, sgcb-2, LOC100493925, LOC100485866, crispl, mrps16-2, LOC100492852, fcgbp, ENSXETP00000022305, Ubash3a, fam107b, gemin6, LOC101731739, LOC100485083, umodl1, tff3.7, arhgap12, ints7, Tff3.3, tff3.2, cradd.2-2, Ceacam19lx, c4bpa, LOC100486640, uncx, agr2, spdef
Mixed, incl. P or trefoil or TFF domain, and Pointed domain: sgcb-2, fcgbp, Ubash3a, gemin6, umodl1, tff3.7, arhgap12, ints7, Tff3.3, tff3.2, uncx, agr2, spdef
Mixed, incl. P or trefoil or TFF domain, and Pointed domain: fcgbp, gemin6, arhgap12, tff3.2, agr2, spdef
MHC class II protein complex: hla-dra, cd74, asgr1, ENSXETP00000028579, LOC100495183
Mixed, incl. Extracellular domain of unknown function in nidogen (entactin) and hypothetical proteins., and ADAM Cysteine-Rich Domain: LOC100493925, crispl, mrps16-2, LOC100492852, ENSXETP00000022305, fam107b, LOC101731739, LOC100485083, cradd.2-2, c4bpa, LOC100486640
Extracellular domain of unknown function in nidogen (entactin) and hypothetical proteins., and Binding of sperm to zona pellucida: crispl, LOC100492852, ENSXETP00000022305, LOC101731739, LOC100485083
Mixed, incl. SCP / Tpx-1 / Ag5 / PR-1 / Sc7 family of extracellular domains., and LRRFIP family: lrrfip2, ENSXETP00000001183, GABRR3, ighv1-3, Prune2, ENSXETP00000009782, ACKR4, Pi16, uaca, echdc1-2, crispld2, PRADC1, klhdc2, adgrd2, PRUNE1, LMOD1, flii, crisp1.6, efhd2, ier5, bnip2, LRRFIP1, pi15, CRISPLD1
SCP / Tpx-1 / Ag5 / PR-1 / Sc7 family of extracellular domains., and LRRFIP family: lrrfip2, ENSXETP00000001183, ENSXETP00000009782, ACKR4, Pi16, uaca, echdc1-2, crispld2, PRADC1, LMOD1, flii, crisp1.6, efhd2, LRRFIP1, pi15, CRISPLD1
